UMP biosynthesis via de novo pathway in Phyllobacterium endophyticum

Class: Pyrimidine metabolism. Proteins placed by automatic annotation (unreviewed entries).

Sub-pathway: (S)-dihydroorotate from bicarbonate
Step 1 of 3: carbamoyl-phosphate synthase (glutamine-hydrolyzing) (EC 6.3.5.5); glutaminase (EC 3.5.1.2). Genes: carA (CU100_20955, A0A2P7APY8)
  hydrogencarbonate + L-glutamine + 2 ATP + H2O = carbamoyl phosphate + L-glutamate + 2 ADP + phosphate + 2 H(+) [RHEA:18633]
  L-glutamine + H2O = L-glutamate + NH4(+) [RHEA:15889]
Step 1 of 3: carbamoyl-phosphate synthase (glutamine-hydrolyzing) (EC 6.3.5.5); carbamoyl-phosphate synthase (ammonia) (EC 6.3.4.16). Genes: carB (CU100_20985, A0A2P7APY5)
  hydrogencarbonate + L-glutamine + 2 ATP + H2O = carbamoyl phosphate + L-glutamate + 2 ADP + phosphate + 2 H(+) [RHEA:18633]
  hydrogencarbonate + NH4(+) + 2 ATP = carbamoyl phosphate + 2 ADP + phosphate + 2 H(+) [RHEA:18029]
Step 2 of 3: aspartate carbamoyltransferase (EC 2.1.3.2). Genes: pyrB (CU100_12640, A0A2P7AW47)
  carbamoyl phosphate + L-aspartate = N-carbamoyl-L-aspartate + phosphate + H(+) [RHEA:20013]

Sub-pathway: orotate from (S)-dihydroorotate (quinone route)
Step 1 of 1: dihydroorotate dehydrogenase (quinone) (EC 1.3.5.2). Genes: pyrD (CU100_05005, A0A2P7B0Y6)
  (S)-dihydroorotate + a quinone = orotate + a quinol [RHEA:30187]

Sub-pathway: UMP from orotate
Step 1 of 2: orotate phosphoribosyltransferase (EC 2.4.2.10). Genes: pyrE (CU100_13885, A0A2P7AWR0)
  orotidine 5'-phosphate + diphosphate = orotate + 5-phospho-alpha-D-ribose 1-diphosphate [RHEA:10380]
Step 2 of 2: orotidine-5'-phosphate decarboxylase (EC 4.1.1.23). Genes: pyrF (CU100_01880, A0A2P7B2F6)
  orotidine 5'-phosphate + H(+) = UMP + CO2 [RHEA:11596]
